Glycine, serine, alanine, and threonine metabolism in Jannaschia faecimaris DSM 100420
Subsystem of EMBL GEMs Jannaschia faecimaris DSM 100420, a genome-scale metabolic model of Jannaschia faecimaris DSM 100420. It holds 3 reactions and 3 genes.
The model file names no subsystems; reactions are grouped by the subsystem or pathway that their identifiers have in BiGG, VMH, KEGG or MetaCyc, so a group may be only a fragment of its pathway.

1. HSDx, EC 1.1.1.3
   L-Homoserine + NAD+ <=> L-Aspartate 4-semialdehyde + H+ + NADH  (cytosol)
   Genes: WP_092647507.1

2. L-allo-Threonine Aldolase (THRA2i), EC 4.1.2.5
   L-Allo-threonine => Acetaldehyde + Glycine  (cytosol)
   Genes: WP_092642220.1 or WP_092643015.1

3. Threonine aldolase (THRAi), EC 4.1.2.5
   L-Threonine => Acetaldehyde + Glycine  (cytosol)
   Genes: WP_092642220.1 or WP_092643015.1